Coenzyme F0 biosynthesis in Nocardioides anomalus

Class: Cofactor biosynthesis. Proteins placed by automatic annotation (unreviewed entries).

Member: 5-amino-6-(D-ribitylamino)uracil--L-tyrosine 4-hydroxyphenyl transferase (EC 2.5.1.147); 7,8-didemethyl-8-hydroxy-5-deazariboflavin synthase (EC 4.3.1.32). Genes: G5V58_03040 (A0A6G6W9R8)
  5-amino-6-(D-ribitylamino)uracil + L-tyrosine + S-adenosyl-L-methionine = 5-amino-5-(4-hydroxybenzyl)-6-(D-ribitylimino)-5,6-dihydrouracil + 2-iminoacetate + 5'-deoxyadenosine + L-methionine + H(+) [RHEA:55200]
  5-amino-5-(4-hydroxybenzyl)-6-(D-ribitylimino)-5,6-dihydrouracil + S-adenosyl-L-methionine = 7,8-didemethyl-8-hydroxy-5-deazariboflavin + 5'-deoxyadenosine + L-methionine + NH4(+) + H(+) [RHEA:55204]
